Organism: Solanum tuberosum
Source: MapMan bin assignment (PLAZA 5.0)

Genes assigned to this bin (1):
- LOC102585295 (AP-1 complex subunit gamma-2-like)

MapMan bin: Vesicle trafficking > post-Golgi trafficking > clathrin coated vesicle (CCV) machinery > AP-1 trans-Golgi network cargo adaptor complex > large subunit gamma (AP1G)
Identifier: 22.3.1.2.1
Parent bin: Vesicle trafficking > post-Golgi trafficking > clathrin coated vesicle (CCV) machinery > AP-1 trans-Golgi network cargo adaptor complex
